Taurine and hypotaurine metabolism - Methanofollis formosanus
KEGG pathway mfk00430
Organism: Methanofollis formosanus (Prokaryotes > Archaea > Methanobacteriota > Methanofollis)
Genes are placed on KEGG's reference pathway by orthology. The organism may not use every step.
Only part of this genome's gene assignments is listed here.
Class: Metabolism > Metabolism of other amino acids

[Reactions]
L-Alanine <=> Pyruvate. L-Alanine + NAD+ + H2O <=> Pyruvate + Ammonia + NADH + H+ (R00396, EC 1.4.1.1). Catalysed by alanine dehydrogenase: E2N92_12980.
